Organism: Populus trichocarpa
Source: MapMan bin assignment (PLAZA 5.0)

Genes assigned to this bin (4):
- LOC18105798 (microtubule-associated protein RP/EB family member 1B)
- LOC7476403 (microtubule-associated protein RP/EB family member 1C)
- LOC7483089 (microtubule-associated protein RP/EB family member 1C)
- LOC7483438 (microtubule-associated protein RP/EB family member 1A)

MapMan bin: Cytoskeleton organisation > microtubular network > microtubule dynamics > microtubule (MT) plus-end-tracking > MT plus-end-tracking protein (EB1)
Identifier: 20.1.5.1.1
Parent bin: Cytoskeleton organisation > microtubular network > microtubule dynamics > microtubule (MT) plus-end-tracking
